Organism: Yoonia maritima. Proteins placed by automatic annotation (unreviewed entries).

Sub-pathway: D-ribose 5-phosphate from D-ribulose 5-phosphate (non-oxidative stage)
Step 1 of 1: ribose-5-phosphate isomerase (EC 5.3.1.6). Genes: rpiA (CLV80_104282, A0A2T0W0L1)
  aldehydo-D-ribose 5-phosphate = D-ribulose 5-phosphate [RHEA:14657]

Sub-pathway: D-glyceraldehyde 3-phosphate and beta-D-fructose 6-phosphate from D-ribose 5-phosphate and D-xylulose 5-phosphate (non-oxidative stage)
Step 2 of 3: transaldolase (EC 2.2.1.2). Genes: tal (CLV80_102181, A0A2T0W315)
  D-sedoheptulose 7-phosphate + D-glyceraldehyde 3-phosphate = D-erythrose 4-phosphate + beta-D-fructose 6-phosphate [RHEA:17053]

Sub-pathway: D-ribulose 5-phosphate from D-glucose 6-phosphate (oxidative stage)
Step 1 of 3: glucose-6-phosphate dehydrogenase (NADP(+)) (EC 1.1.1.49); glucose-6-phosphate dehydrogenase [NAD(P)(+)] (EC 1.1.1.363). Genes: zwf (CLV80_10394, A0A2T0W1B5)
  D-glucose 6-phosphate + NADP(+) = 6-phospho-D-glucono-1,5-lactone + NADPH + H(+) [RHEA:15841]
Step 2 of 3: 6-phosphogluconolactonase (EC 3.1.1.31). Genes: pgl (CLV80_10393, A0A2T0W190)
  6-phospho-D-glucono-1,5-lactone + H2O = 6-phospho-D-gluconate + H(+) [RHEA:12556]
Step 3 of 3: phosphogluconate dehydrogenase (NADP(+)-dependent, decarboxylating) (EC 1.1.1.44). Genes: CLV80_101471 (A0A2T0W563)
  6-phospho-D-gluconate + NADP(+) = D-ribulose 5-phosphate + CO2 + NADPH [RHEA:10116]

Pathway: pentose phosphate pathway (carbohydrate degradation) in Yoonia maritima.
